N(7)-methylguanine-tRNA biosynthesis in Thermovirga lienii DSM 17291

Class: tRNA modification. Proteins placed by automatic annotation (unreviewed entries).

Member: tRNA (guanine(46)-N(7))-methyltransferase (EC 2.1.1.33). Genes: trmB (Tlie_1113, G7V563)
  guanosine(46) in tRNA + S-adenosyl-L-methionine = N(7)-methylguanosine(46) in tRNA + S-adenosyl-L-homocysteine [RHEA:42708]
